Heme A biosynthesis in Sphingomonas aerolata

Class: Porphyrin-containing compound metabolism. Proteins placed by automatic annotation (unreviewed entries).

Sub-pathway: heme A from heme O
Step 1 of 1: heme a synthase (EC 1.17.99.9). Genes: ctaA (C8J24_2684, A0A2T4YM50)
  Fe(II)-heme o + 2 A + H2O = Fe(II)-heme a + 2 AH2 [RHEA:63388]
